# Fatty acid biosynthesis - Anaerosinus gibii
KEGG pathway sgbi00061
Organism: Anaerosinus gibii (Prokaryotes > Bacteria > other Bacillota > Anaerosinus)
Derived from the reference map by orthology, which does not show that the pathway is active here.
Only part of this genome's gene assignments is listed here.
Class: Metabolism > Lipid metabolism

[Fatty acid biosynthesis, elongation (module M00083, complete in this genome)]
1) Acetyl-[acyl-carrier protein] + Malonyl-[acyl-carrier protein] => Acetoacetyl-[acp]. Acetyl-[acyl-carrier protein] + Malonyl-[acyl-carrier protein] <=> Acetoacetyl-[acp] + CO2 + Acyl-carrier protein (R04355, EC 2.3.1.179). Catalysed by 3-oxoacyl-[acyl-carrier-protein] synthase II: fabF (P3F81_06595).
2) Acetoacetyl-[acp] <=> (3R)-3-Hydroxybutanoyl-[acyl-carrier protein]. (3R)-3-Hydroxybutanoyl-[acyl-carrier protein] + NADP+ <=> Acetoacetyl-[acp] + NADPH + H+ (R04533, EC 1.1.1.100). Catalysed by 3-oxoacyl-[acyl-carrier protein] reductase: fabG (P3F81_06610).
3) (3R)-3-Hydroxybutanoyl-[acyl-carrier protein] <=> But-2-enoyl-[acyl-carrier protein]. (3R)-3-Hydroxybutanoyl-[acyl-carrier protein] <=> But-2-enoyl-[acyl-carrier protein] + H2O (R04428, EC 4.2.1.59). Catalysed by 3-hydroxyacyl-[acyl-carrier-protein] dehydratase: fabZ (P3F81_01555).
4) But-2-enoyl-[acyl-carrier protein] <=> Butyryl-[acp]. Butyryl-[acp] + NAD+ <=> But-2-enoyl-[acyl-carrier protein] + NADH + H+ (R04429, EC 1.3.1.9). Catalysed by enoyl-[acyl-carrier protein] reductase II: fabK (P3F81_06620), P3F81_09630.
5) Butyryl-[acp] + Malonyl-[acyl-carrier protein] => 3-Oxohexanoyl-[acp]. Butyryl-[acp] + Malonyl-[acyl-carrier protein] <=> 3-Oxohexanoyl-[acp] + CO2 + Acyl-carrier protein (R04952, EC 2.3.1.179). Catalysed by 3-oxoacyl-[acyl-carrier-protein] synthase II: fabF.
6) 3-Oxohexanoyl-[acp] <=> (3R)-3-Hydroxyhexanoyl-[acyl-carrier protein]. (3R)-3-Hydroxyhexanoyl-[acyl-carrier protein] + NADP+ <=> 3-Oxohexanoyl-[acp] + NADPH + H+ (R04953, EC 1.1.1.100). Catalysed by 3-oxoacyl-[acyl-carrier protein] reductase: fabG.
7) (3R)-3-Hydroxyhexanoyl-[acyl-carrier protein] <=> trans-Hex-2-enoyl-[acp]. (3R)-3-Hydroxyhexanoyl-[acyl-carrier protein] <=> trans-Hex-2-enoyl-[acp] + H2O (R04954, EC 4.2.1.59). Catalysed by 3-hydroxyacyl-[acyl-carrier-protein] dehydratase: fabZ.
8) trans-Hex-2-enoyl-[acp] <=> Hexanoyl-[acp]. Hexanoyl-[acp] + NAD+ <=> trans-Hex-2-enoyl-[acp] + NADH + H+ (R04955, EC 1.3.1.9). Catalysed by enoyl-[acyl-carrier protein] reductase II: fabK, P3F81_09630.
9) Hexanoyl-[acp] + Malonyl-[acyl-carrier protein] => 3-Oxooctanoyl-[acp]. Hexanoyl-[acp] + Malonyl-[acyl-carrier protein] <=> 3-Oxooctanoyl-[acp] + CO2 + Acyl-carrier protein (R04957, EC 2.3.1.179). Catalysed by 3-oxoacyl-[acyl-carrier-protein] synthase II: fabF.
10) 3-Oxooctanoyl-[acp] <=> (3R)-3-Hydroxyoctanoyl-[acyl-carrier protein]. (3R)-3-Hydroxyoctanoyl-[acyl-carrier protein] + NADP+ <=> 3-Oxooctanoyl-[acp] + NADPH + H+ (R04536, EC 1.1.1.100). Catalysed by 3-oxoacyl-[acyl-carrier protein] reductase: fabG.
11) (3R)-3-Hydroxyoctanoyl-[acyl-carrier protein] <=> trans-Oct-2-enoyl-[acp]. (3R)-3-Hydroxyoctanoyl-[acyl-carrier protein] <=> trans-Oct-2-enoyl-[acp] + H2O (R04537, EC 4.2.1.59). Catalysed by 3-hydroxyacyl-[acyl-carrier-protein] dehydratase: fabZ.
12) trans-Oct-2-enoyl-[acp] <=> Octanoyl-[acp]. Octanoyl-[acp] + NAD+ <=> trans-Oct-2-enoyl-[acp] + NADH + H+ (R04958, EC 1.3.1.9). Catalysed by enoyl-[acyl-carrier protein] reductase II: fabK, P3F81_09630.
13) Octanoyl-[acp] + Malonyl-[acyl-carrier protein] => 3-Oxodecanoyl-[acp]. Octanoyl-[acp] + Malonyl-[acyl-carrier protein] <=> 3-Oxodecanoyl-[acp] + CO2 + Acyl-carrier protein (R04960, EC 2.3.1.179). Catalysed by 3-oxoacyl-[acyl-carrier-protein] synthase II: fabF.
14) 3-Oxodecanoyl-[acp] <=> (3R)-3-Hydroxydecanoyl-[acyl-carrier protein]. (3R)-3-Hydroxydecanoyl-[acyl-carrier protein] + NADP+ <=> 3-Oxodecanoyl-[acp] + NADPH (R04534, EC 1.1.1.100). Catalysed by 3-oxoacyl-[acyl-carrier protein] reductase: fabG.
15) (3R)-3-Hydroxydecanoyl-[acyl-carrier protein] <=> trans-Dec-2-enoyl-[acp]. (3R)-3-Hydroxydecanoyl-[acyl-carrier protein] <=> trans-Dec-2-enoyl-[acp] + H2O (R04535, EC 4.2.1.59). Catalysed by 3-hydroxyacyl-[acyl-carrier-protein] dehydratase: fabZ.
16) trans-Dec-2-enoyl-[acp] <=> Decanoyl-[acp]. Decanoyl-[acp] + NAD+ <=> trans-Dec-2-enoyl-[acp] + NADH + H+ (R04961, EC 1.3.1.9). Catalysed by enoyl-[acyl-carrier protein] reductase II: fabK, P3F81_09630.
17) Decanoyl-[acp] + Malonyl-[acyl-carrier protein] => 3-Oxododecanoyl-[acp]. Decanoyl-[acp] + Malonyl-[acyl-carrier protein] <=> 3-Oxododecanoyl-[acp] + CO2 + Acyl-carrier protein (R04963, EC 2.3.1.179). Catalysed by 3-oxoacyl-[acyl-carrier-protein] synthase II: fabF.
18) 3-Oxododecanoyl-[acp] <=> (3R)-3-Hydroxydodecanoyl-[acyl-carrier protein]. (3R)-3-Hydroxydodecanoyl-[acyl-carrier protein] + NADP+ <=> 3-Oxododecanoyl-[acp] + NADPH + H+ (R04964, EC 1.1.1.100). Catalysed by 3-oxoacyl-[acyl-carrier protein] reductase: fabG.
19) (3R)-3-Hydroxydodecanoyl-[acyl-carrier protein] <=> trans-Dodec-2-enoyl-[acp]. (3R)-3-Hydroxydodecanoyl-[acyl-carrier protein] <=> trans-Dodec-2-enoyl-[acp] + H2O (R04965, EC 4.2.1.59). Catalysed by 3-hydroxyacyl-[acyl-carrier-protein] dehydratase: fabZ.
20) trans-Dodec-2-enoyl-[acp] <=> Dodecanoyl-[acyl-carrier protein]. Dodecanoyl-[acyl-carrier protein] + NAD+ <=> trans-Dodec-2-enoyl-[acp] + NADH + H+ (R04724, EC 1.3.1.9). Catalysed by enoyl-[acyl-carrier protein] reductase II: fabK, P3F81_09630.
21) Dodecanoyl-[acyl-carrier protein] + Malonyl-[acyl-carrier protein] => 3-Oxotetradecanoyl-[acp]. Dodecanoyl-[acyl-carrier protein] + Malonyl-[acyl-carrier protein] <=> 3-Oxotetradecanoyl-[acp] + CO2 + Acyl-carrier protein (R04726, EC 2.3.1.179). Catalysed by 3-oxoacyl-[acyl-carrier-protein] synthase II: fabF.
22) 3-Oxotetradecanoyl-[acp] <=> (3R)-3-Hydroxytetradecanoyl-[acyl-carrier protein]. (3R)-3-Hydroxytetradecanoyl-[acyl-carrier protein] + NADP+ <=> 3-Oxotetradecanoyl-[acp] + NADPH + H+ (R04566, EC 1.1.1.100). Catalysed by 3-oxoacyl-[acyl-carrier protein] reductase: fabG.
23) (3R)-3-Hydroxytetradecanoyl-[acyl-carrier protein] <=> trans-Tetradec-2-enoyl-[acp]. (3R)-3-Hydroxytetradecanoyl-[acyl-carrier protein] <=> trans-Tetradec-2-enoyl-[acp] + H2O (R04568, EC 4.2.1.59). Catalysed by 3-hydroxyacyl-[acyl-carrier-protein] dehydratase: fabZ.
24) trans-Tetradec-2-enoyl-[acp] <=> Tetradecanoyl-[acp]. Tetradecanoyl-[acp] + NAD+ <=> trans-Tetradec-2-enoyl-[acp] + NADH + H+ (R04966, EC 1.3.1.9). Catalysed by enoyl-[acyl-carrier protein] reductase II: fabK, P3F81_09630.
25) Tetradecanoyl-[acp] + Malonyl-[acyl-carrier protein] => 3-Oxohexadecanoyl-[acp]. Tetradecanoyl-[acp] + Malonyl-[acyl-carrier protein] <=> 3-Oxohexadecanoyl-[acp] + CO2 + Acyl-carrier protein (R04968, EC 2.3.1.179). Catalysed by 3-oxoacyl-[acyl-carrier-protein] synthase II: fabF.
26) 3-Oxohexadecanoyl-[acp] <=> (3R)-3-Hydroxypalmitoyl-[acyl-carrier protein]. (3R)-3-Hydroxypalmitoyl-[acyl-carrier protein] + NADP+ <=> 3-Oxohexadecanoyl-[acp] + NADPH + H+ (R04543, EC 1.1.1.100). Catalysed by 3-oxoacyl-[acyl-carrier protein] reductase: fabG.
27) (3R)-3-Hydroxypalmitoyl-[acyl-carrier protein] <=> trans-Hexadec-2-enoyl-[acp]. (3R)-3-Hydroxypalmitoyl-[acyl-carrier protein] <=> trans-Hexadec-2-enoyl-[acp] + H2O (R04544, EC 4.2.1.59). Catalysed by 3-hydroxyacyl-[acyl-carrier-protein] dehydratase: fabZ.
28) trans-Hexadec-2-enoyl-[acp] <=> Hexadecanoyl-[acp]. Hexadecanoyl-[acp] + NAD+ <=> trans-Hexadec-2-enoyl-[acp] + NADH + H+ (R04969, EC 1.3.1.9). Catalysed by enoyl-[acyl-carrier protein] reductase II: fabK, P3F81_09630.

[Fatty acid biosynthesis, initiation (module M00082, partly present)]
1) Acetyl-CoA <=> Malonyl-CoA. ATP + Acetyl-CoA + HCO3- <=> ADP + Orthophosphate + Malonyl-CoA (R00742, EC 6.4.1.2). Catalysed by acetyl-CoA carboxylase, biotin carboxylase subunit: P3F81_10660.
2) Malonyl-CoA => Malonyl-[acyl-carrier protein]. Malonyl-CoA + Acyl-carrier protein <=> CoA + Malonyl-[acyl-carrier protein] (R01626, EC 2.3.1.39). Catalysed by [acyl-carrier-protein] S-malonyltransferase: fabD (P3F81_06615).
3) From the substrate of step 1: Acetyl-CoA => Acetyl-[acyl-carrier protein]. Reaction R01624.
4) Acetyl-[acyl-carrier protein] + Malonyl-[acyl-carrier protein] => Acetoacetyl-[acp]. Reaction R04355 (fabF), as in step 1 of module M00083.
  Alternative to steps 3-4: Acetyl-CoA + Malonyl-[acyl-carrier protein] => Acetoacetyl-[acp]. Acetyl-CoA + Malonyl-[acyl-carrier protein] <=> Acetoacetyl-[acp] + CoA + CO2 (R10707, EC 2.3.1.180). Catalysed by 3-oxoacyl-[acyl-carrier-protein] synthase III: P3F81_06625.

[Further reactions]
  Hexadecanoic acid => Palmitoyl-CoA. ATP + Hexadecanoic acid + CoA <=> AMP + Palmitoyl-CoA + Diphosphate (R01280, EC 6.2.1.3). Catalysed by long-chain-fatty-acid---CoA ligase: P3F81_08535.
  Acyl-[acyl-carrier protein] + Malonyl-[acyl-carrier protein] => 3-Oxoacyl-[acyl-carrier protein]. Acyl-[acyl-carrier protein] + Malonyl-[acyl-carrier protein] <=> 3-Oxoacyl-[acyl-carrier protein] + CO2 + Acyl-carrier protein (R02768, EC 2.3.1.179). Catalysed by 3-oxoacyl-[acyl-carrier-protein] synthase II: fabF.
  3-Oxoacyl-[acyl-carrier protein] <=> (3R)-3-Hydroxyacyl-[acyl-carrier protein]. (3R)-3-Hydroxyacyl-[acyl-carrier protein] + NADP+ <=> 3-Oxoacyl-[acyl-carrier protein] + NADPH + H+ (R02767, EC 1.1.1.100). Catalysed by 3-oxoacyl-[acyl-carrier protein] reductase: fabG.
  (3R)-3-Hydroxyacyl-[acyl-carrier protein] <=> trans-2,3-Dehydroacyl-[acyl-carrier protein]. (3R)-3-Hydroxyacyl-[acyl-carrier protein] <=> trans-2,3-Dehydroacyl-[acyl-carrier protein] + H2O (R10208, EC 4.2.1.59). Catalysed by 3-hydroxyacyl-[acyl-carrier-protein] dehydratase: fabZ.
  trans-2,3-Dehydroacyl-[acyl-carrier protein] <=> Acyl-[acyl-carrier protein]. Acyl-[acyl-carrier protein] + NAD+ <=> trans-2,3-Dehydroacyl-[acyl-carrier protein] + NADH + H+ (R01403, EC 1.3.1.9). Catalysed by enoyl-[acyl-carrier protein] reductase II: fabK, P3F81_09630.
  Hexadecanoyl-[acp] + Malonyl-[acyl-carrier protein] => 3-Oxostearoyl-[acp]. Hexadecanoyl-[acp] + Malonyl-[acyl-carrier protein] <=> 3-Oxostearoyl-[acp] + Acyl-carrier protein + CO2 (R07762, EC 2.3.1.179). Catalysed by 3-oxoacyl-[acyl-carrier-protein] synthase II: fabF.
  3-Oxostearoyl-[acp] <=> (3R)-3-Hydroxyoctadecanoyl-[acyl-carrier protein]. 3-Oxostearoyl-[acp] + NADPH + H+ <=> (3R)-3-Hydroxyoctadecanoyl-[acyl-carrier protein] + NADP+ (R07763, EC 1.1.1.100). Catalysed by 3-oxoacyl-[acyl-carrier protein] reductase: fabG.
  (3R)-3-Hydroxyoctadecanoyl-[acyl-carrier protein] <=> (2E)-Octadecenoyl-[acp]. (3R)-3-Hydroxyoctadecanoyl-[acyl-carrier protein] <=> (2E)-Octadecenoyl-[acp] + H2O (R07764, EC 2.3.1.-, 4.2.1.-). Catalysed by 3-hydroxyacyl-[acyl-carrier-protein] dehydratase: fabZ.
  (2E)-Octadecenoyl-[acp] <=> Octadecanoyl-[acyl-carrier protein]. (2E)-Octadecenoyl-[acp] + NADH + H+ <=> Octadecanoyl-[acyl-carrier protein] + NAD+ (R07765, EC 1.3.1.9). Catalysed by enoyl-[acyl-carrier protein] reductase II: fabK, P3F81_09630.
  Long-chain fatty acid => Long-chain acyl-CoA. ATP + Long-chain fatty acid + CoA <=> AMP + Diphosphate + Long-chain acyl-CoA (R00390, EC 6.2.1.3). Catalysed by long-chain-fatty-acid---CoA ligase: P3F81_08535.

[Modules complete in this genome]
  beta-Oxidation, acyl-CoA synthesis (M00086)
  Fatty acid biosynthesis, elongation (M00083)
